Organism: Olea europaea

Inferred computationally, by protein orthology, from the curated rice pathway; names of forms and residue numbers follow that pathway's proteins.

Steps, following the curated links (steps without a link are placed after those that make their inputs):

Step 1: O2+L-aspartate->H2O2+iminoaspartate
Equation: L-Asp [cytosol] + O2 [cytosol] -> iminoaspartate [cytoplasm] + H2O2 [cytosol]
Catalysed by: OE9A045793 [cytosol], oxidoreductase activity, acting on the CH-NH2 group of donors, oxygen as acceptor (EC 1.4.3)
Where:
  L-Asp = L-aspartate(1-)
  iminoaspartate = iminoaspartic acid
Leads to: step 2

Step 2: iminoaspartate+dihydroxy-acetone-phosphate->quinolinate+H2O+phosphate
Equation: iminoaspartate [cytoplasm] + DHAP [cytosol] -> 2 H2O [cytosol] + Pi [cytosol] + QUIN [cytosol]
Catalysed by: OE9A043225 [cytosol], quinolinate synthetase A activity
Where:
  DHAP = glycerone phosphate(2-)
  QUIN = quinolinate(2-)
Leads to: step 3

Step 3: Nicotinate-nucleotide pyrophosphorylase (carboxylating)
Equation: PRPP + QUIN -> CO2 + PPi + NAMN
Compartment: cytosol
Catalysed by: OE9A019181, nicotinate-nucleotide diphosphorylase (carboxylating) activity (EC 2.4.2.19)
Where:
  PRPP = 5-O-phosphonato-alpha-D-ribofuranosyl diphosphate(5-)
  NAMN = nicotinate D-ribonucleotide(2-)

Step 4: NAD(+) synthetase (glutamine-hydrolysing)
Equation: ATP + H2O + L-Gln + NAAD -> AMP + L-Glu + NAD+ + PPi
Compartment: cytosol
Catalysed by: Homologues of glutamine-dependent NAD (LOC_OS07G07260.1), NAD+ synthase (glutamine-hydrolyzing) activity (EC 6.3.5.1)
Where:
  L-Gln = L-glutamine zwitterion
  NAAD = deamido-NAD(2-)
  L-Glu = L-glutamate(1-)
  Homologues of glutamine-dependent NAD (LOC_OS07G07260.1) = any of OE9A044936, OE9A036926

Members (5): OE9A019181, OE9A036926, OE9A043225, OE9A044936, OE9A045793

Pathway: NAD biosynthesis I (from aspartate)
Plant Reactome R-OEU-1119384

Parent pathway: Cofactor biosyntheses